AGORA2 Bifidobacterium pseudocatenulatum ERR1204070: Urea cycle
Organism: Bifidobacterium pseudocatenulatum ERR1204070
6 reactions and 3 genes.

1. N-acetylglutamate synthase, EC 2.3.1.1
   Acetyl-CoA + L-glutamate → N-acetyl-L-glutamate(2-) + Coenzyme A + proton  (cytosol)
   Genes: ERR1204070.contigs.RAST.CDS.1556

2. N-acetyl-g-glutamyl-phosphate reductase, EC 1.2.1.38
   2-acetamido-5-oxopentanoate + Nicotinamide adenine dinucleotide phosphate + hydrogenphosphate ⇌ N-acetyl-L-gamma-glutamyl phosphate(3-) + proton + Nicotinamide adenine dinucleotide phosphate - reduced  (cytosol)
   Genes: ERR1204070.contigs.RAST.CDS.1555

3. L-Glutamate 5-Semialdehyde Dehydratase (Spontaneous)
   L-Glutamate 5-semialdehyde → 1-Pyrroline-5-carboxylate + Water + proton  (cytosol)

4. ornithine carbamoyltransferase, EC 2.1.3.3
   Carbamoyl phosphate + Ornithine ⇌ L-citrulline + proton + hydrogenphosphate  (cytosol)
   Genes: ERR1204070.contigs.RAST.CDS.1559

5. Ornithine Decarboxylase, EC 4.1.1.17
   proton + Ornithine → Carbon dioxide + Putrescine  (cytosol)

6. Spermidine Synthase, EC 2.5.1.16
   S-Adenosylmethioninamine + Putrescine → 5-Methylthioadenosine + proton + Spermidine  (cytosol)

Genes: ERR1204070.contigs.RAST.CDS.1556, ERR1204070.contigs.RAST.CDS.1555, ERR1204070.contigs.RAST.CDS.1559